L-arabinose degradation via L-ribulose in Kosakonia oryziphila

Class: Carbohydrate degradation. Proteins placed by automatic annotation (unreviewed entries).

Sub-pathway: D-xylulose 5-phosphate from L-arabinose (bacterial route)
Step 1 of 3: L-arabinose isomerase (EC 5.3.1.4). Genes: araA (GA0061070_1001135, A0A1C3Z2Q5)
  beta-L-arabinopyranose = L-ribulose [RHEA:14821]
Step 2 of 3: ribulokinase (EC 2.7.1.16). Genes: araB (GA0061070_1001136, A0A1C3Z2V4)
  D-ribulose + ATP = D-ribulose 5-phosphate + ADP + H(+) [RHEA:17601]
  L-ribulose + ATP = L-ribulose 5-phosphate + ADP + H(+) [RHEA:22072]
Step 3 of 3: L-ribulose-5-phosphate 4-epimerase (EC 5.1.3.4). Genes: araD (GA0061070_1001134, A0A1C3Z2N7)
  L-ribulose 5-phosphate = D-xylulose 5-phosphate [RHEA:22368]
